# Alanine, aspartate and glutamate metabolism - Methanomicrobium antiquum
KEGG pathway manq00250
Organism: Methanomicrobium antiquum (Prokaryotes > Archaea > Methanobacteriota > Methanomicrobium)
The steps and any description are KEGG's general ones. This genome's genes are matched to them by orthology.
Class: Metabolism > Amino acid metabolism

[Reactions]
  Succinate semialdehyde => Succinate. Succinate semialdehyde + NAD+ + H2O <=> Succinate + NADH + H+ (R00713, EC 1.2.1.16). Catalysed by succinate-semialdehyde dehydrogenase / glutarate-semialdehyde dehydrogenase: L1994_01065.
  Succinate semialdehyde => Succinate. Succinate semialdehyde + NADP+ + H2O <=> Succinate + NADPH + H+ (R00714, EC 1.2.1.16, 1.2.1.79). Catalysed by succinate-semialdehyde dehydrogenase / glutarate-semialdehyde dehydrogenase: L1994_01065.
  L-Glutamate <=> Ammonia + 2-Oxoglutarate. L-Glutamate + NAD+ + H2O <=> 2-Oxoglutarate + Ammonia + NADH + H+ (R00243, EC 1.4.1.3). Catalysed by glutamate dehydrogenase (NAD(P)+): L1994_05495.
  L-Glutamate <=> Ammonia + 2-Oxoglutarate. L-Glutamate + NADP+ + H2O <=> 2-Oxoglutarate + Ammonia + NADPH + H+ (R00248, EC 1.4.1.13, 1.4.1.3). Catalysed by glutamate dehydrogenase (NAD(P)+): L1994_05495; glutamate synthase (NADPH) small chain: gltA (L1994_07270).
  L-Glutamine + 2-Oxoglutarate => L-Glutamate. 2 L-Glutamate + NADP+ <=> L-Glutamine + 2-Oxoglutarate + NADPH + H+ (R00114, EC 1.4.1.13). Catalysed by glutamate synthase (NADPH) small chain: gltA.
  L-Glutamate => L-Glutamine. ATP + L-Glutamate + Ammonia <=> ADP + Orthophosphate + L-Glutamine (R00253, EC 6.3.1.2). Catalysed by glutamine synthetase: L1994_06100, glnA (L1994_06565).
  L-Glutamine => Ammonia + L-Glutamate. L-Glutamine + H2O <=> L-Glutamate + Ammonia (R00256, EC 3.5.1.2, 6.3.5.5). Catalysed by carbamoyl-phosphate synthase large subunit: carB (L1994_04195); carbamoyl-phosphate synthase small subunit: carA (L1994_04190); phosphoribosylformylglycinamidine synthase subunit PurQ / glutaminase: purQ (L1994_07980).
  L-Glutamine => Carbamoyl phosphate. 2 ATP + L-Glutamine + HCO3- + H2O <=> 2 ADP + Orthophosphate + L-Glutamate + Carbamoyl phosphate (R00575, EC 6.3.5.5). Catalysed by carbamoyl-phosphate synthase large subunit: carB; carbamoyl-phosphate synthase small subunit: carA.
  2-Oxoglutaramate => 2-Oxoglutarate. 2-Oxoglutaramate + H2O <=> 2-Oxoglutarate + Ammonia (R00269, EC 3.5.1.3). Catalysed by omega-amidase: L1994_00740.
  L-Glutamine => D-Glucosamine 6-phosphate. L-Glutamine + D-Fructose 6-phosphate <=> L-Glutamate + D-Glucosamine 6-phosphate (R00768, EC 2.6.1.16). Catalysed by glutamine---fructose-6-phosphate transaminase (isomerizing): glmS (L1994_08260).
  L-Glutamine => 5-Phosphoribosylamine. 5-Phosphoribosylamine + Diphosphate + L-Glutamate <=> L-Glutamine + 5-Phospho-alpha-D-ribose 1-diphosphate + H2O (R01072, EC 2.4.2.14). Catalysed by amidophosphoribosyltransferase: purF (L1994_00410).
  2-Oxosuccinamate => Oxaloacetate. 2-Oxosuccinamate + H2O <=> Oxaloacetate + Ammonia (R00348, EC 3.5.1.3). Catalysed by omega-amidase: L1994_00740.
  L-Aspartate <=> Oxaloacetate. L-Aspartate + 2-Oxoglutarate <=> Oxaloacetate + L-Glutamate (R00355, EC 2.6.1.1). Catalysed by aspartate aminotransferase: L1994_04220, L1994_09355.
  L-Aspartate <=> L-Asparagine. ATP + L-Aspartate + L-Glutamine + H2O <=> AMP + Diphosphate + L-Asparagine + L-Glutamate (R00578, EC 6.3.5.4). Catalysed by asparagine synthase (glutamine-hydrolysing): asnB (L1994_10570).
  L-Aspartate => N6-(1,2-Dicarboxyethyl)-AMP. GTP + IMP + L-Aspartate <=> GDP + Orthophosphate + N6-(1,2-Dicarboxyethyl)-AMP (R01135, EC 6.3.4.4). Catalysed by adenylosuccinate synthase: L1994_11120.
  N6-(1,2-Dicarboxyethyl)-AMP => Fumarate. N6-(1,2-Dicarboxyethyl)-AMP <=> Fumarate + AMP (R01083, EC 4.3.2.2). Catalysed by adenylosuccinate lyase: purB (L1994_06710).
  L-Aspartate => N-Carbamoyl-L-aspartate. Carbamoyl phosphate + L-Aspartate <=> Orthophosphate + N-Carbamoyl-L-aspartate (R01397, EC 2.1.3.2). Catalysed by aspartate carbamoyltransferase catalytic subunit: pyrB (L1994_03555); aspartate carbamoyltransferase regulatory subunit: pyrI (L1994_03550).
  L-Aspartate => N-(L-Arginino)succinate. ATP + L-Citrulline + L-Aspartate <=> AMP + Diphosphate + N-(L-Arginino)succinate (R01954, EC 6.3.4.5). Catalysed by argininosuccinate synthase: L1994_04240.
  N-(L-Arginino)succinate => Fumarate. N-(L-Arginino)succinate <=> Fumarate + L-Arginine (R01086, EC 4.3.2.1). Catalysed by argininosuccinate lyase: argH (L1994_02465).
